Organism: Hydromonas duriensis. Proteins placed by automatic annotation (unreviewed entries).

Member: glutathione gamma-glutamate hydrolase (EC 3.4.19.13); gamma-glutamyltransferase (EC 2.3.2.2). Genes: DFR44_10125 (A0A4R6YBF3)
  glutathione + H2O = L-cysteinylglycine + L-glutamate [RHEA:28807]
  an N-terminal (5-L-glutamyl)-[peptide] + an alpha-amino acid = 5-L-glutamyl amino acid + an N-terminal L-alpha-aminoacyl-[peptide] [RHEA:23904]
  an S-substituted glutathione + H2O = an S-substituted L-cysteinylglycine + L-glutamate [RHEA:59468]
Member: glutathione gamma-glutamate hydrolase (EC 3.4.19.13); gamma-glutamyltransferase (EC 2.3.2.2). Genes: DFR44_10398 (A0A4R6YAM2)
  an S-substituted glutathione + H2O = an S-substituted L-cysteinylglycine + L-glutamate [RHEA:59468]
  an N-terminal (5-L-glutamyl)-[peptide] + an alpha-amino acid = 5-L-glutamyl amino acid + an N-terminal L-alpha-aminoacyl-[peptide] [RHEA:23904]
  glutathione + H2O = L-cysteinylglycine + L-glutamate [RHEA:28807]

Pathway: glutathione metabolism (sulfur metabolism) in Hydromonas duriensis.
